Pathway: Terpenoid backbone biosynthesis - Citrobacter rodentium
KEGG pathway cro00900
Organism: Citrobacter rodentium (Prokaryotes > Bacteria > Enterobacteria > Citrobacter)
Projected from a reference pathway through KEGG orthologs, so not all of it need apply to this organism.
Class: Metabolism > Metabolism of terpenoids and polyketides

[C5 isoprenoid biosynthesis, non-mevalonate pathway (module M00096, complete in this genome)]
(1) D-Glyceraldehyde 3-phosphate + Pyruvate <=> 1-Deoxy-D-xylulose 5-phosphate. Pyruvate + D-Glyceraldehyde 3-phosphate <=> 1-Deoxy-D-xylulose 5-phosphate + CO2 (R05636, EC 2.2.1.7). Catalysed by 1-deoxy-D-xylulose-5-phosphate synthase: dxs (ROD_04691).
(2) 1-Deoxy-D-xylulose 5-phosphate => 2-C-Methyl-D-erythritol 4-phosphate. 2-C-Methyl-D-erythritol 4-phosphate + NADP+ <=> 1-Deoxy-D-xylulose 5-phosphate + NADPH + H+ (R05688, EC 1.1.1.267). Catalysed by 1-deoxy-D-xylulose-5-phosphate reductoisomerase: dxr (ROD_01761).
(3) 2-C-Methyl-D-erythritol 4-phosphate => 4-(Cytidine 5'-diphospho)-2-C-methyl-D-erythritol. 2-C-Methyl-D-erythritol 4-phosphate + CTP <=> 4-(Cytidine 5'-diphospho)-2-C-methyl-D-erythritol + Diphosphate (R05633, EC 2.7.7.60). Catalysed by 2-C-methyl-D-erythritol 4-phosphate cytidylyltransferase: ispD (ROD_30621).
(4) 4-(Cytidine 5'-diphospho)-2-C-methyl-D-erythritol => 2-Phospho-4-(cytidine 5'-diphospho)-2-C-methyl-D-erythritol. 4-(Cytidine 5'-diphospho)-2-C-methyl-D-erythritol + ATP <=> 2-Phospho-4-(cytidine 5'-diphospho)-2-C-methyl-D-erythritol + ADP (R05634, EC 2.7.1.148). Catalysed by 4-diphosphocytidyl-2-C-methyl-D-erythritol kinase: ispE (ROD_18051).
(5) 2-Phospho-4-(cytidine 5'-diphospho)-2-C-methyl-D-erythritol => 2-C-Methyl-D-erythritol 2,4-cyclodiphosphate. 2-Phospho-4-(cytidine 5'-diphospho)-2-C-methyl-D-erythritol <=> 2-C-Methyl-D-erythritol 2,4-cyclodiphosphate + CMP (R05637, EC 4.6.1.12). Catalysed by 2-C-methyl-D-erythritol 2,4-cyclodiphosphate synthase: ispF (ROD_30631).
(6) 2-C-Methyl-D-erythritol 2,4-cyclodiphosphate => 1-Hydroxy-2-methyl-2-butenyl 4-diphosphate. 2-C-Methyl-D-erythritol 2,4-cyclodiphosphate + 2 Reduced ferredoxin <=> 1-Hydroxy-2-methyl-2-butenyl 4-diphosphate + H2O + 2 Oxidized ferredoxin (R08689, EC 1.17.7.1). Catalysed by (E)-4-hydroxy-3-methylbut-2-enyl-diphosphate synthase: ispG (ROD_24581). Alternatively: 1-Hydroxy-2-methyl-2-butenyl 4-diphosphate + H2O + Oxidized flavodoxin <=> 2-C-Methyl-D-erythritol 2,4-cyclodiphosphate + Reduced flavodoxin (R10859, EC 1.17.7.3). Catalysed by (E)-4-hydroxy-3-methylbut-2-enyl-diphosphate synthase: ispG.
(7) 1-Hydroxy-2-methyl-2-butenyl 4-diphosphate => Isopentenyl diphosphate. 1-Hydroxy-2-methyl-2-butenyl 4-diphosphate + 2 Reduced ferredoxin + 2 H+ <=> Isopentenyl diphosphate + 2 Oxidized ferredoxin + H2O (R05884, EC 1.17.7.4). Catalysed by 4-hydroxy-3-methylbut-2-en-1-yl diphosphate reductase: ispH (ROD_00261).
(8) Isopentenyl diphosphate <=> Dimethylallyl diphosphate (R01123, EC 5.3.3.2). Catalysed by isopentenyl-diphosphate Delta-isomerase: idi (ROD_49441).

[C10-C20 isoprenoid biosynthesis, bacteria (module M00364, complete in this genome)]
(1) Dimethylallyl diphosphate + Isopentenyl diphosphate => Geranyl diphosphate. Dimethylallyl diphosphate + Isopentenyl diphosphate <=> Diphosphate + Geranyl diphosphate (R01658, EC 2.5.1.1). Catalysed by farnesyl diphosphate synthase: ispA (ROD_04701).
(2) Geranyl diphosphate + Isopentenyl diphosphate => trans,trans-Farnesyl diphosphate. Geranyl diphosphate + Isopentenyl diphosphate <=> Diphosphate + trans,trans-Farnesyl diphosphate (R02003, EC 2.5.1.10). Catalysed by farnesyl diphosphate synthase: ispA.
(3) trans,trans-Farnesyl diphosphate + Isopentenyl diphosphate => Geranylgeranyl diphosphate. Reaction R02061. No gene is listed for this step.

[Further reactions]
  Acetyl-CoA <=> Acetoacetyl-CoA. 2 Acetyl-CoA <=> CoA + Acetoacetyl-CoA (R00238, EC 2.3.1.9). Catalysed by acetyl-CoA C-acetyltransferase: ROD_28981.
  trans-Anhydromevalonate 5-phosphate => Isopentenyl phosphate. trans-Anhydromevalonate 5-phosphate <=> Isopentenyl phosphate + CO2 (R12895, EC 4.1.1.126). Catalysed by flavin prenyltransferase: ubiX (ROD_27191), ROD_30701.
  1-Hydroxy-2-methyl-2-butenyl 4-diphosphate => Dimethylallyl diphosphate. Dimethylallyl diphosphate + 2 Oxidized ferredoxin + H2O <=> 1-Hydroxy-2-methyl-2-butenyl 4-diphosphate + 2 Reduced ferredoxin + 2 H+ (R08210, EC 1.17.7.4). Catalysed by 4-hydroxy-3-methylbut-2-en-1-yl diphosphate reductase: ispH.
  trans,trans-Farnesyl diphosphate => di-trans,poly-cis-Undecaprenyl diphosphate. trans,trans-Farnesyl diphosphate + 8 Isopentenyl diphosphate <=> di-trans,poly-cis-Undecaprenyl diphosphate + 8 Diphosphate (R06447, EC 2.5.1.31). Catalysed by undecaprenyl diphosphate synthase: uppS (ROD_01771).
  trans,trans-Farnesyl diphosphate => all-trans-Octaprenyl diphosphate. trans,trans-Farnesyl diphosphate + 5 Isopentenyl diphosphate <=> all-trans-Octaprenyl diphosphate + 5 Diphosphate (R09248, EC 2.5.1.90). Catalysed by octaprenyl-diphosphate synthase: ispB (ROD_46331).

[Modules complete in this genome]
  C10-C20 isoprenoid biosynthesis, bacteria (M00364)
  C5 isoprenoid biosynthesis, non-mevalonate pathway (M00096)
